A KEGG organism pathway
Organism: Macrotis lagotis (bilby) (Eukaryotes > Animals > Mammals > other Metatheria)
Projected from a reference pathway through KEGG orthologs, so not all of it need apply to this organism.
Only part of this genome's gene assignments is listed here.

Interactions and regulation (reference wiring, genes placed by orthology):
Key: -> activation, -| inhibition, => induced expression, =| repressed expression, --- binding, -+- dissociation, ..> indirect effect, -/- lost interaction, ... state change.
Acetylcholine -> CHRM3
CHRM3 -> 141496428 [GNAQ]
141496428 [GNAQ] -> PLCB4 group (PLCB4, PLCB1, PLCB3, PLCB2)
PLCB4 group -> Diacylglycerol; D-myo-Inositol 1,4,5-trisphosphate
Diacylglycerol -> PRKCA/PRKCB/PRKCG
D-myo-Inositol 1,4,5-trisphosphate -> ITPR1/ITPR2
CCKAR -> 141496428 [GNAQ]
CCKAR -> BST1 (indirect effect)
BST1 -> Cyclic ADP-ribose; Nicotinic acid adenine dinucleotide phosphate
Cyclic ADP-ribose -> RYR2
Nicotinic acid adenine dinucleotide phosphate -> TPCN2
Calcium cation -> CLCA2/141510977 [CLCA1]/141512657 [CLCA3_4]; KCNMA1
Calcium cation -> RYR2
SCTR -> GNAS
GNAS -> ADCY1 group (ADCY1, ADCY2, ADCY3, ADCY4, ADCY5, ADCY6, ADCY7, ADCY8, ADCY9)
ADCY1 group -> 3',5'-Cyclic AMP
3',5'-Cyclic AMP -> KCNMA1; CFTR (indirect effect)

Genes:
141491181: secretory phospholipase A2 [K01047; EC 3.1.1.4]
PLA2G2E (141491194): secretory phospholipase A2 [K01047; EC 3.1.1.4]
141495270: secretory phospholipase A2 [K01047; EC 3.1.1.4]
141508511: secretory phospholipase A2 [K01047; EC 3.1.1.4]
PLA2G2F (141509046): secretory phospholipase A2 [K01047; EC 3.1.1.4]
PLA2G12B (141520892): secretory phospholipase A2 [K01047; EC 3.1.1.4]
141488313: pancreatic alpha-amylase [K01176; EC 3.2.1.1]
CPB1 (141491634): carboxypeptidase B [K01291; EC 3.4.17.2]
CPA2 (141493808): carboxypeptidase A2 [K01298; EC 3.4.17.15]
CPB2 (141491091): carboxypeptidase B2 [K01300; EC 3.4.17.20]
CELA3B (141491113): pancreatic endopeptidase E [K01345; EC 3.4.21.70]
CELA2A (141508350): pancreatic elastase II [K01346; EC 3.4.21.71]
FXYD2 (141508298): sodium/potassium-transporting ATPase subunit gamma (FXYD domain-containing ion transport regulator 2) [K01538]
ATP1A1 (141488450): sodium/potassium-transporting ATPase subunit alpha [K01539; EC 7.2.2.13]
ATP1A3 (141492025): sodium/potassium-transporting ATPase subunit alpha [K01539; EC 7.2.2.13]
141513360: sodium/potassium-transporting ATPase subunit alpha [K01539; EC 7.2.2.13]
ATP1B4 (141497742): sodium/potassium-transporting ATPase subunit beta [K01540]
ATP1B1 (141512763): sodium/potassium-transporting ATPase subunit beta [K01540]
ATP1B2 (141514580): sodium/potassium-transporting ATPase subunit beta [K01540]
PRKCA (141514180): classical protein kinase C alpha type [K02677; EC 2.7.11.13]
CHRM3 (141513261): muscarinic acetylcholine receptor M3 [K04131]
CCKAR (141516375): cholecystokinin A receptor [K04194]
RAP1A (141488399): Ras-related protein Rap-1A [K04353]
RAC1 (141498518): Ras-related C3 botulinum toxin substrate 1 [K04392]
RHOA (141495984): Ras homolog gene family, member A [K04513]
SCTR (141507394): secretin receptor [K04588]
GNAS (141504944): guanine nucleotide-binding protein G(s) subunit alpha [K04632]
141496428: guanine nucleotide-binding protein G(q) subunit alpha [K04634]
KCNMA1 (141520941): potassium large conductance calcium-activated channel subfamily M alpha member 1 [K04936]
ITPR1 (141496290): inositol 1,4,5-triphosphate receptor type 1 [K04958]
ITPR2 (141494213): inositol 1,4,5-triphosphate receptor type 2 [K04959]
RYR2 (141513265): ryanodine receptor 2 [K04962]
TRPC1 (141490837): transient receptor potential cation channel subfamily C member 1 [K04964]
141510977: calcium-activated chloride channel regulator 1 [K05027]
CLCA2 (141512658): calcium-activated chloride channel regulator 2 [K05028]
141512657: calcium-activated chloride channel regulator 3/4 [K05030]
CFTR (141493025): cystic fibrosis transmembrane conductance regulator [K05031; EC 5.6.1.6]
SLC9A1 (141508918): solute carrier family 9 (sodium/hydrogen exchanger), member 1 [K05742]
ATP2B2 (141496249): P-type Ca2+ transporter type 2B [K05850; EC 7.2.2.10]
ATP2B3 (141498267): P-type Ca2+ transporter type 2B [K05850; EC 7.2.2.10]
141504218: P-type Ca2+ transporter type 2B [K05850; EC 7.2.2.10]
141513005: P-type Ca2+ transporter type 2B [K05850; EC 7.2.2.10]
ATP2B1 (141515187): P-type Ca2+ transporter type 2B [K05850; EC 7.2.2.10]
ATP2A3 (141490546): P-type Ca2+ transporter type 2A [K05853; EC 7.2.2.10]
ATP2A1 (141495722): P-type Ca2+ transporter type 2A [K05853; EC 7.2.2.10]
ATP2A2 (141501558): P-type Ca2+ transporter type 2A [K05853; EC 7.2.2.10]
PLCB4 (141504452): phosphatidylinositol phospholipase C, beta [K05858; EC 3.1.4.11]
PLCB1 (141504455): phosphatidylinositol phospholipase C, beta [K05858; EC 3.1.4.11]
PLCB3 (141518832): phosphatidylinositol phospholipase C, beta [K05858; EC 3.1.4.11]
PLCB2 (141522028): phosphatidylinositol phospholipase C, beta [K05858; EC 3.1.4.11]
141499243: Ras-related protein Rap-1B [K07836]
RAP1B (141514920): Ras-related protein Rap-1B [K07836]
RAB3D (141500340): Ras-related protein Rab-3D [K07884]
RAB27B (141502315): Ras-related protein Rab-27B [K07886]
RAB11A (141521653): Ras-related protein Rab-11A [K07904]
ADCY1 (141496106): adenylate cyclase 1 [K08041; EC 4.6.1.1]
ADCY2 (141496820): adenylate cyclase 2 [K08042; EC 4.6.1.1]
ADCY3 (141504742): adenylate cyclase 3 [K08043; EC 4.6.1.1]
ADCY4 (141521833): adenylate cyclase 4 [K08044; EC 4.6.1.1]
ADCY5 (141507221): adenylate cyclase 5 [K08045; EC 4.6.1.1]
ADCY6 (141514886): adenylate cyclase 6 [K08046; EC 4.6.1.1]
ADCY7 (141505487): adenylate cyclase 7 [K08047; EC 4.6.1.1]
ADCY8 (141499688): adenylate cyclase 8 [K08048; EC 4.6.1.1]
ADCY9 (141495487): adenylate cyclase 9 [K08049; EC 4.6.1.1]
CPA1 (141494138): carboxypeptidase A1 [K08779; EC 3.4.17.1]
CPA3 (141490816): carboxypeptidase A3 [K08780; EC 3.4.17.1]
CTRL (141499430): chymotrypsin-like protease [K09632; EC 3.4.21.-]
SLC12A2 (141498240): solute carrier family 12 (sodium/potassium/chloride transporter), member 2 [K10951]
SLC4A4 (141517437): solute carrier family 4 (sodium bicarbonate cotransporter), member 4 [K13575]
SLC4A2 (141492716): solute carrier family 4 (anion exchanger), member 2 [K13855]
141519970: pancreatic triacylglycerol lipase [K14073; EC 3.1.1.3]
141519967: pancreatic lipase-related protein 2 [K14075; EC 3.1.1.3]
TPCN2 (141518658): two pore calcium channel protein 2 [K14077]
BST1 (141518068): ADP-ribosyl cyclase 2 [K18152; EC 3.2.2.6, 2.4.99.20]
PRKCB (141495469): classical protein kinase C beta type [K19662; EC 2.7.11.13]
PRKCG (141509944): classical protein kinase C gamma type [K19663; EC 2.7.11.13]

This pathway is Pancreatic secretion - Macrotis lagotis (bilby).
KEGG pathway mlao04972
Class: Organismal Systems > Digestive system
